# Butanoate metabolism - Coregonus clupeaformis (lake whitefish)
KEGG pathway cclu00650
Organism: Coregonus clupeaformis (lake whitefish) (Eukaryotes > Animals > Fishes > other Teleostei)
The steps and any description are KEGG's general ones. This genome's genes are matched to them by orthology.
Class: Metabolism > Carbohydrate metabolism

[GABA (gamma-Aminobutyrate) shunt (module M00027, complete in this genome)]
Step 1: L-Glutamate => 4-Aminobutanoate. L-Glutamate <=> 4-Aminobutanoate + CO2 (R00261, EC 4.1.1.15). Catalysed by glutamate decarboxylase: gad3 (121534828), 121535240, gad1b (121535529), gad1a (121536793), 121552360, gad2 (121569379), 121581181.
Step 2: 4-Aminobutanoate <=> Succinate semialdehyde. 4-Aminobutanoate + 2-Oxoglutarate <=> Succinate semialdehyde + L-Glutamate (R01648, EC 2.6.1.19). Catalysed by 4-aminobutyrate aminotransferase / (S)-3-amino-2-methylpropionate transaminase: abat (121551614), 121553827, 121556143.
Step 3: Succinate semialdehyde => Succinate. Succinate semialdehyde + NAD+ + H2O <=> Succinate + NADH + H+ (R00713, EC 1.2.1.24). Catalysed by succinate-semialdehyde dehydrogenase: 121570018, 123484458.

[Ketone body biosynthesis, acetyl-CoA => acetoacetate/3-hydroxybutyrate/acetone (module M00088, partly present)]
Step 1: Acetyl-CoA <=> Acetoacetyl-CoA. 2 Acetyl-CoA <=> CoA + Acetoacetyl-CoA (R00238, EC 2.3.1.9). Catalysed by acetyl-CoA C-acetyltransferase: 121548754, 121552292, 121579797.
Step 2: Acetoacetyl-CoA + Acetyl-CoA => (S)-3-Hydroxy-3-methylglutaryl-CoA. (S)-3-Hydroxy-3-methylglutaryl-CoA + CoA <=> Acetyl-CoA + H2O + Acetoacetyl-CoA (R01978, EC 2.3.3.10). Catalysed by hydroxymethylglutaryl-CoA synthase: hmgcs1 (121581968).
Step 3: (S)-3-Hydroxy-3-methylglutaryl-CoA => Acetoacetate + Acetyl-CoA. (S)-3-Hydroxy-3-methylglutaryl-CoA <=> Acetyl-CoA + Acetoacetate (R01360, EC 4.1.3.4). Catalysed by hydroxymethylglutaryl-CoA lyase: 121539178, 121547107.
Step 4: Acetoacetate <=> (R)-3-Hydroxybutanoate. (R)-3-Hydroxybutanoate + NAD+ <=> Acetoacetate + NADH + H+ (R01361, EC 1.1.1.30). Catalysed by 3-hydroxybutyrate dehydrogenase: 121549635.
Step 5: From the product of step 3: Acetoacetate => Acetone. Reaction R01366. No gene is listed for this step.

[Further reactions]
  Acetoacetate <=> Acetoacetyl-CoA. Succinyl-CoA + Acetoacetate <=> Succinate + Acetoacetyl-CoA (R00410, EC 2.8.3.5). Catalysed by 3-oxoacid CoA-transferase: 121581899.
  Acetoacetate => Acetoacetyl-CoA. ATP + Acetoacetate + CoA <=> AMP + Diphosphate + Acetoacetyl-CoA (R01357, EC 6.2.1.16). Catalysed by acetoacetyl-CoA synthetase: aacs (121584361).
  Butanoyl-CoA => Crotonoyl-CoA. Butanoyl-CoA + FAD <=> FADH2 + Crotonoyl-CoA (R01175, EC 1.3.8.1). Catalysed by butyryl-CoA dehydrogenase: 121541515, 121582679.
  Butanoic acid => Butanoyl-CoA. ATP + Butanoic acid + CoA <=> AMP + Diphosphate + Butanoyl-CoA (R01176, EC 6.2.1.2). Catalysed by medium-chain acyl-CoA synthetase: acsm3 (121535460).
  Crotonoyl-CoA <=> (S)-3-Hydroxybutanoyl-CoA. (S)-3-Hydroxybutanoyl-CoA <=> Crotonoyl-CoA + H2O (R03026, EC 4.2.1.17). Catalysed by enoyl-CoA hydratase: echs1 (121553216); enoyl-CoA hydratase / 3-hydroxyacyl-CoA dehydrogenase / 3,2-trans-enoyl-CoA isomerase: ehhadh (121554858); enoyl-CoA hydratase / long-chain 3-hydroxyacyl-CoA dehydrogenase: hadhab (121539559), 121544655.
  (S)-3-Hydroxybutanoyl-CoA <=> Acetoacetyl-CoA. (S)-3-Hydroxybutanoyl-CoA + NAD+ <=> Acetoacetyl-CoA + NADH + H+ (R01975, EC 1.1.1.35). Catalysed by 3-hydroxyacyl-CoA dehydrogenase: hadh (121580684); enoyl-CoA hydratase / 3-hydroxyacyl-CoA dehydrogenase / 3,2-trans-enoyl-CoA isomerase: ehhadh.
  2-Oxoglutarate => 2-Hydroxyglutarate. 2-Hydroxyglutarate + FAD <=> 2-Oxoglutarate + FADH2 (R03534, EC 1.1.99.2). Catalysed by 2-hydroxyglutarate dehydrogenase: l2hgdh (121539096).

[Modules complete in this genome]
  GABA (gamma-Aminobutyrate) shunt (M00027)
